L-methionine biosynthesis via de novo pathway in Trichococcus patagoniensis

Class: Amino-acid biosynthesis. Proteins placed by automatic annotation (unreviewed entries).

Sub-pathway: L-homoserine from L-aspartate
Step 1 of 3: aspartate kinase (EC 2.7.2.4). Genes: C8U37_105124 (A0A2T5IN30)
  L-aspartate + ATP = 4-phospho-L-aspartate + ADP [RHEA:23776]
Step 2 of 3: aspartate-semialdehyde dehydrogenase (EC 1.2.1.11). Genes: asd (C8U37_101243, A0A2T5IRF1)
  L-aspartate 4-semialdehyde + phosphate + NADP(+) = 4-phospho-L-aspartate + NADPH + H(+) [RHEA:24284]
Step 3 of 3: homoserine dehydrogenase (EC 1.1.1.3). Genes: C8U37_10196 (A0A2T5IR10)
  L-homoserine + NADP(+) = L-aspartate 4-semialdehyde + NADPH + H(+) [RHEA:15761]

Sub-pathway: L-methionine from L-homocysteine (MetE route)
Step 1 of 1: 5-methyltetrahydropteroyltriglutamate--homocysteine S-methyltransferase (EC 2.1.1.14). Genes: metE (C8U37_11539, A0A2T5IGP0)
  5-methyltetrahydropteroyltri-L-glutamate + L-homocysteine = tetrahydropteroyltri-L-glutamate + L-methionine [RHEA:21196]

Sub-pathway: L-methionine from L-homocysteine (MetH route)
Step 1 of 1: methionine synthase (EC 2.1.1.13). Genes: C8U37_12421 (A0A2T5IBA8)
  (6S)-5-methyl-5,6,7,8-tetrahydrofolate + L-homocysteine = (6S)-5,6,7,8-tetrahydrofolate + L-methionine [RHEA:11172]

Sub-pathway: O-acetyl-L-homoserine from L-homoserine
Step 1 of 1: homoserine O-acetyltransferase (EC 2.3.1.31). Genes: metAA (C8U37_1315, A0A2T5I8I7)
  L-homoserine + acetyl-CoA = O-acetyl-L-homoserine + CoA [RHEA:13701]
